Organism: Aerosticca soli Dysh456, genome GCF_003967035.1 (Gammaproteobacteria); 12 of 16 orthologous groups of one pathway present.

- RsmA, 16S rRNA A1518 and A1519 N6-dimethyltransferase RsmA/KsgA/DIM1 (COG0030; EC 2.1.1.182): ALSL_RS11555 (WP_126539323.1, 261 aa)
  adenosine(1518)/adenosine(1519) in 16S rRNA + 4 S-adenosyl-L-methionine = N(6)-dimethyladenosine(1518)/N(6)-dimethyladenosine(1519) in 16S rRNA + 4 S-adenosyl-L-homocysteine + 4 H(+)
- RsmB, 16S rRNA C967 or C1407 C5-methylase, RsmB/RsmF family (COG0144; EC 2.1.1.176): ALSL_RS00805 (WP_126535747.1, 432 aa)
  cytidine(967) in 16S rRNA + S-adenosyl-L-methionine = 5-methylcytidine(967) in 16S rRNA + S-adenosyl-L-homocysteine + H(+)
- RsmC, 16S rRNA G1207 or 23S rRNA G1835 methylase RsmC/RlmG (COG2813; EC 2.1.1.172;EC 2.1.1.174): ALSL_RS06295 (WP_126537489.1, 349 aa)
  guanosine(1207) in 16S rRNA + S-adenosyl-L-methionine = N(2)-methylguanosine(1207) in 16S rRNA + S-adenosyl-L-homocysteine + H(+); guanosine(1835) in 23S rRNA + S-adenosyl-L-methionine = N(2)-methylguanosine(1835) in 23S rRNA + S-adenosyl-L-homocysteine + H(+)
- RsmD, 16S rRNA G966 N2-methylase RsmD (COG0742; EC 2.1.1.171): ALSL_RS12010 (WP_126539497.1, 189 aa)
  guanosine(966) in 16S rRNA + S-adenosyl-L-methionine = N(2)-methylguanosine(966) in 16S rRNA + S-adenosyl-L-homocysteine + H(+)
- RsmE, 16S rRNA U1498 N3-methylase RsmE (COG1385; EC 2.1.1.193): ALSL_RS07150 (WP_126537808.1, 244 aa)
  uridine(1498) in 16S rRNA + S-adenosyl-L-methionine = N(3)-methyluridine(1498) in 16S rRNA + S-adenosyl-L-homocysteine + H(+)
- RsmG, 16S rRNA G527 N7-methylase RsmG (COG0357; EC 2.1.1.170): ALSL_RS13360 (WP_126539849.1, 216 aa)
  guanosine(527) in 16S rRNA + S-adenosyl-L-methionine = N(7)-methylguanosine(527) in 16S rRNA + S-adenosyl-L-homocysteine
- RmsH, 16S rRNA C1402 N4-methylase RsmH (COG0275; EC 2.1.1.199): ALSL_RS11640 (WP_126539356.1, 307 aa)
  cytidine(1402) in 16S rRNA + S-adenosyl-L-methionine = N(4)-methylcytidine(1402) in 16S rRNA + S-adenosyl-L-homocysteine + H(+)
- RsmI, 16S rRNA C1402 (ribose-2'-O) methylase RsmI (COG0313; EC 2.1.1.198): ALSL_RS01395 (WP_126535953.1, 278 aa)
  cytidine(1402) in 16S rRNA + S-adenosyl-L-methionine = 2'-O-methylcytidine(1402) in 16S rRNA + S-adenosyl-L-homocysteine + H(+)
- RimM, 16S rRNA maturation factor RimM (COG0806): ALSL_RS08985 (WP_126538449.1, 171 aa)
- RsuA, 16S rRNA U516 or 23S rRNA U2605 pseudouridylate synthase RsuA (COG1187; EC 5.4.99.19): ALSL_RS00580 (WP_126535669.1, 177 aa), ALSL_RS04670 (WP_126536908.1, 248 aa), ALSL_RS06300 (WP_126537491.1, 239 aa), ALSL_RS08905 (WP_126538423.1, 428 aa)
  uridine(516) in 16S rRNA = pseudouridine(516) in 16S rRNA
- YbeY, 16S rRNA maturation RNase YbeY (COG0319): ALSL_RS07770 (WP_126538006.1, 170 aa)
- RlmE, 16S rRNA U1369 methylase RlmE/FtsJ (COG0293): ALSL_RS09865 (WP_126538731.1, 216 aa)
Not found in this genome: IMP4 (COG2136), Nop10 (COG2260), Tsr3 (COG2042), GAR1 (COG3277)

Pathway or system: 16S rRNA modification.
